Amino sugar and nucleotide sugar metabolism - Daphnia magna (water flea)
KEGG pathway dmk00520
Organism: Daphnia magna (water flea) (Eukaryotes > Animals > other Arthropods > Crustaceans)
Derived from the reference map by orthology, which does not show that the pathway is active here.
Class: Metabolism > Glycan biosynthesis and metabolism

UDP-GlcNAc biosynthesis, eukaryotes, Fru-6P => UDP-GlcNAc (module M00892, complete in this genome):
Step 1: D-Fructose 6-phosphate => D-Glucosamine 6-phosphate. L-Glutamine + D-Fructose 6-phosphate <=> L-Glutamate + D-Glucosamine 6-phosphate (R00768, EC 2.6.1.16). Catalysed by glutamine---fructose-6-phosphate transaminase (isomerizing): 116921440.
Step 2: D-Glucosamine 6-phosphate => N-Acetyl-D-glucosamine 6-phosphate. Acetyl-CoA + D-Glucosamine 6-phosphate <=> CoA + N-Acetyl-D-glucosamine 6-phosphate (R02058, EC 2.3.1.4). Catalysed by glucosamine-phosphate N-acetyltransferase: Gnpnat (116924602).
Step 3: N-Acetyl-D-glucosamine 6-phosphate <=> N-Acetyl-alpha-D-glucosamine 1-phosphate (R08193, EC 5.4.2.3). Catalysed by phosphoacetylglucosamine mutase: nst (116927065).
Step 4: N-Acetyl-alpha-D-glucosamine 1-phosphate => UDP-N-acetyl-alpha-D-glucosamine. UTP + N-Acetyl-alpha-D-glucosamine 1-phosphate <=> Diphosphate + UDP-N-acetyl-alpha-D-glucosamine (R00416, EC 2.7.7.23). Catalysed by UDP-N-acetylglucosamine/UDP-N-acetylgalactosamine diphosphorylase: 116917865, 123470039.

UDP-Glc biosynthesis, Glc => UDP-Glc (module M00549, complete in this genome):
Step 1: alpha-D-Glucose => alpha-D-Glucose 6-phosphate. ATP + alpha-D-Glucose <=> ADP + alpha-D-Glucose 6-phosphate (R01786, EC 2.7.1.1). Catalysed by hexokinase: Hex-A (116918335), 116930082.
Step 2: alpha-D-Glucose 6-phosphate <=> D-Glucose 1-phosphate. D-Glucose 1-phosphate <=> alpha-D-Glucose 6-phosphate (R00959, EC 5.4.2.2). Catalysed by phosphoglucomutase: Pgm1 (116924905); phosphoglucomutase / phosphopentomutase: 116934804, 123469359.
Step 3: D-Glucose 1-phosphate <=> UDP-glucose. UTP + D-Glucose 1-phosphate <=> Diphosphate + UDP-glucose (R00289, EC 2.7.7.9). Catalysed by UTP--glucose-1-phosphate uridylyltransferase: 116927191, 116933545.

UDP-Gal biosynthesis, Gal => UDP-Gal (module M00554, complete in this genome):
Step 1: alpha-D-Galactose => alpha-D-Galactose 1-phosphate. ATP + alpha-D-Galactose <=> ADP + alpha-D-Galactose 1-phosphate (R01092, EC 2.7.1.6). Catalysed by galactokinase: 116919750.
Step 2: alpha-D-Galactose 1-phosphate <=> UDP-alpha-D-galactose. UDP-glucose + alpha-D-Galactose 1-phosphate <=> D-Glucose 1-phosphate + UDP-alpha-D-galactose (R00955, EC 2.7.7.12). Catalysed by UDPglucose--hexose-1-phosphate uridylyltransferase: Galt (116932430).

GDP-L-Fuc biosynthesis, L-Fuc => GDP-L-Fuc (module M01001, complete in this genome):
Step 1: L-Fucose => L-Fucose 1-phosphate. ATP + L-Fucose <=> ADP + L-Fucose 1-phosphate (R03161, EC 2.7.1.52). Catalysed by fucokinase: 116924933.
Step 2: L-Fucose 1-phosphate <=> GDP-L-fucose. GTP + L-Fucose 1-phosphate <=> Diphosphate + GDP-L-fucose (R01951, EC 2.7.7.30). Catalysed by fucose-1-phosphate guanylyltransferase: 116919200.

UDP-Xyl/L-Ara biosynthesis, UDP-Glc => UDP-Xyl => UDP-L-Ala (module M00997, partly present):
Step 1: UDP-glucose => UDP-glucuronate. UDP-glucose + H2O + 2 NAD+ <=> UDP-glucuronate + 2 NADH + 2 H+ (R00286, EC 1.1.1.22). Catalysed by UDPglucose 6-dehydrogenase: sgl (116915926).
Step 2: UDP-glucuronate => UDP-D-xylose. UDP-glucuronate <=> UDP-D-xylose + CO2 (R01384, EC 4.1.1.35). Catalysed by UDP-glucuronate decarboxylase: Uxs (116917928).
Step 3: UDP-D-xylose <=> UDP-L-arabinose. Reaction R01473. No gene is listed for this step.

GDP-Man biosynthesis, Man => GDP-Man (module M01015, partly present):
Step 1: D-Mannose => D-Mannose 6-phosphate. ATP + D-Mannose <=> ADP + D-Mannose 6-phosphate (R01326, EC 2.7.1.1). Catalysed by hexokinase: Hex-A, 116930082.
Step 2: D-Mannose 6-phosphate <=> D-Mannose 1-phosphate. Reaction R01818. No gene is listed for this step.
Step 3: D-Mannose 1-phosphate <=> GDP-mannose. GTP + D-Mannose 1-phosphate <=> Diphosphate + GDP-mannose (R00885, EC 2.7.7.13). Catalysed by mannose-1-phosphate guanylyltransferase: Gmppa (116917510), Gmppb (116918984).

Further reactions:
* N-Acetyl-alpha-D-galactosamine 1-phosphate <=> UDP-N-acetyl-D-galactosamine. UTP + N-Acetyl-alpha-D-galactosamine 1-phosphate <=> Diphosphate + UDP-N-acetyl-D-galactosamine (R10183, EC 2.7.7.83). Catalysed by UDP-N-acetylglucosamine/UDP-N-acetylgalactosamine diphosphorylase: 116917865, 123470039.
* N-Acetyl-D-glucosamine => N-Acetyl-D-glucosamine 6-phosphate. ATP + N-Acetyl-D-glucosamine <=> ADP + N-Acetyl-D-glucosamine 6-phosphate (R01201, EC 2.7.1.59). Catalysed by N-acetylglucosamine kinase: 116920991, 123472557.
* D-Fructose 6-phosphate <=> D-Mannose 6-phosphate. D-Mannose 6-phosphate <=> D-Fructose 6-phosphate (R00772, EC 5.3.1.8). Catalysed by mannose-6-phosphate isomerase: Mpi (116919493).
* UDP-glucose <=> UDP-alpha-D-galactose (R00291, EC 5.1.3.2). Catalysed by UDP-glucose 4-epimerase: 116928090, Gale (116929587).
* D-Glucosamine 6-phosphate => D-Fructose 6-phosphate. D-Glucosamine 6-phosphate + H2O <=> D-Fructose 6-phosphate + Ammonia (R00765, EC 3.5.99.6). Catalysed by glucosamine-6-phosphate deaminase: Oscillin (116920040).
* UDP-N-acetyl-alpha-D-glucosamine => Chitin. UDP-N-acetyl-alpha-D-glucosamine + Chitin <=> UDP + Chitin (R02335, EC 2.4.1.16). Catalysed by chitin synthase: 116923222, kkv (116928982), 116936397.
* Chitin => N-Acetyl-D-glucosamine. Chitin + H2O <=> N-Acetyl-D-glucosamine + Chitin (R01206, EC 3.2.1.14). Catalysed by chitinase: 116917123, 116918480, 116919067, 116919846, 116919847, 116919849, 116919851, 116924357, Cht7 (116927633), 116929715, 116929843, 116931253, 116931959, 116931988, 116931989, 116932110, 116934554, 116936025, 123468032, 123476838, 123477085.
* N-Acetyl-D-glucosamine 6-phosphate => D-Glucosamine 6-phosphate. N-Acetyl-D-glucosamine 6-phosphate + H2O <=> D-Glucosamine 6-phosphate + Acetate (R02059, EC 3.5.1.25). Catalysed by N-acetylglucosamine-6-phosphate deacetylase: 116920034.
* D-Glucosamine => D-Glucosamine 6-phosphate. ATP + D-Glucosamine <=> ADP + D-Glucosamine 6-phosphate (R01961, EC 2.7.1.1). Catalysed by hexokinase: Hex-A, 116930082.
* Chitin => Chitobiose. Chitin + H2O <=> Chitobiose + Chitin (R02334, EC 3.2.1.14). Catalysed by chitinase: 116917123, 116918480, 116919067, 116919846, 116919847, 116919849, 116919851, 116924357, Cht7, 116929715, 116929843, 116931253, 116931959, 116931988, 116931989, 116932110, 116934554, 116936025, 123468032, 123476838, 123477085.
* Chitobiose => N-Acetyl-D-glucosamine. Chitobiose + H2O <=> 2 N-Acetyl-D-glucosamine (R00022, EC 3.2.1.52). Catalysed by hexosaminidase: Hexo1 (116919006), 116919697, 116925562, 116935235.
* alpha-D-Glucose 6-phosphate <=> beta-D-Fructose 6-phosphate (R02740, EC 5.3.1.9). Catalysed by glucose-6-phosphate isomerase: Pgi (116935227).
* alpha-D-Glucose 6-phosphate <=> D-Fructose 6-phosphate (R13199, EC 5.3.1.9). Catalysed by glucose-6-phosphate isomerase: Pgi.
* D-Fructose => D-Fructose 6-phosphate. ATP + D-Fructose <=> ADP + D-Fructose 6-phosphate (R00760, EC 2.7.1.1). Catalysed by hexokinase: Hex-A, 116930082.
* N-Acetyl-D-galactosamine => N-Acetyl-alpha-D-galactosamine 1-phosphate. N-Acetyl-D-galactosamine + ATP <=> N-Acetyl-alpha-D-galactosamine 1-phosphate + ADP (R08967, EC 2.7.1.157). Catalysed by N-acetylgalactosamine kinase: 123474750.

Modules complete in this genome:
* UDP-Glc biosynthesis, Glc => UDP-Glc (M00549)
* UDP-Gal biosynthesis, Gal => UDP-Gal (M00554)
* UDP-GlcNAc biosynthesis, eukaryotes, Fru-6P => UDP-GlcNAc (M00892)
* UDP-GlcNAc biosynthesis, GlcNAc => UDP-GlcNAc (M01003)
* GDP-L-Fuc biosynthesis, L-Fuc => GDP-L-Fuc (M01001)
